Pathway: Sulfur relay system - Buchnera aphidicola F009 (Myzus persicae)
KEGG pathway bapf04122
Organism: Buchnera aphidicola F009 (Myzus persicae) (Prokaryotes > Bacteria > Enterobacteria > Buchnera)
The steps and any description are KEGG's general ones. This genome's genes are matched to them by orthology.
Class: Genetic Information Processing > Folding, sorting and degradation

[Interactions and regulation (reference wiring, genes placed by orthology)]
yfho activates yhhp.
yhhp activates yhen.
yhen activates yhem and ycck.
ycck activates mnma by binding.
yhel activates yhem.

[Genes]
mnma (BUMPF009_CDS00335): Mnma [K00566; EC 2.8.1.13]
yhhp (BUMPF009_CDS00152): tRNA 2-thiouridine synthesizing protein A [K04085; EC 2.8.1.-]
yfho (BUMPF009_CDS00007): Yfho [K04487; EC 2.8.1.7]
yhen (BUMPF009_CDS00071): tRNA 2-thiouridine synthesizing protein D [K07235; EC 2.8.1.-]
yhem (BUMPF009_CDS00072): tRNA 2-thiouridine synthesizing protein C [K07236]
yhel (BUMPF009_CDS00073): tRNA 2-thiouridine synthesizing protein B [K07237]
ycck (BUMPF009_CDS00133): tRNA 2-thiouridine synthesizing protein E [K11179; EC 2.8.1.-]
